Inorganic Ion Transport and Metabolism in Micromonospora chersina DSM 44151
Subsystem of EMBL GEMs Micromonospora chersina DSM 44151, a genome-scale metabolic model of Micromonospora chersina DSM 44151. It holds 29 reactions and 27 genes.
The model file names no subsystems; reactions are grouped by the subsystem or pathway that their identifiers have in BiGG, VMH, KEGG or MetaCyc, so a group may be only a fragment of its pathway.

1. Cuprous Oxidase (Cu+1) (CU1Opp), EC 1.16.3
   4 Cu+ + 4 H+ + O2 -> 4 Cu2+ + 2 H2O  (periplasm)
   Genes: WP_091311094.1

2. Glycosyl transferase (ENTERGLCT1)
   Enterochelin + UDPglucose -> H+ + UDP + Enterobactin monoglycosylated  (cytosol)
   Genes: WP_091307295.1

3. Glycosyl transferase (ENTERGLCT2)
   UDPglucose + Enterobactin monoglycosylated -> H+ + UDP + Salmochelin-S4  (cytosol)
   Genes: WP_091307295.1

4. FMNH2-dependent monooxygenase (methanesulfonate) (FDMO2), EC 1.14.14.5
   Reduced FMN + Methanesulfonate + O2 -> Formaldehyde + FMN + H+ + H2O + Sulfite  (cytosol)
   Genes: WP_091307455.1 or WP_091318023.1

5. FMNH2-dependent monooxygenase (butanesulfonate) (FDMO4), EC 1.14.14.5
   Butanesulfonate + Reduced FMN + O2 -> Butanal + FMN + H+ + H2O + Sulfite  (cytosol)
   Genes: WP_091318023.1

6. Iron (II) transport via ABC system (periplasm) (FE2abcpp)
   ATP [cytosol] + H2O [cytosol] + Fe2+ [periplasm] -> ADP [cytosol] + Fe2+ [cytosol] + H+ [cytosol] + Phosphate [cytosol]
   Genes: WP_091305603.1 or WP_091308100.1 or hflX [WP_091311927_1] or WP_091319172.1

7. Enterochelin transport (secretion periplasm) (FEENTERtex)
   Enterochelin [periplasm] + H+ [periplasm] -> H+ [cytosol] + Enterochelin [extracellular space]

8. Ferroxidase (FEROpp), EC 1.16.3.1
   4 Fe2+ + 4 H+ + O2 -> 4 Fe3+ + 2 H2O  (periplasm)
   Genes: WP_091311094.1

9. Magnesium (Mg+2) ABC transporter (ubtake, periplasm) (MG2uabcpp), EC 3.6.3.2
   ATP [cytosol] + H2O [cytosol] + Magnesium [periplasm] -> ADP [cytosol] + H+ [cytosol] + Magnesium [cytosol] + Phosphate [cytosol]
   Genes: WP_091322023.1

10. Sodium proton antiporter (H:NA is 2) (periplasm) (NAt3_2pp)
   Sodium [cytosol] + 2 H+ [periplasm] -> 2 H+ [cytosol] + Sodium [periplasm]
   Genes: WP_091306005.1

11. Sodium transport out via proton antiport (cytoplasm to periplasm) (NAt3pp)
   Sodium [cytosol] + H+ [periplasm] -> H+ [cytosol] + Sodium [periplasm]
   Genes: WP_091305532.1 or WP_091306388.1 or WP_091320385.1

12. Ammonia reversible transport (periplasm) (NH4tpp)
   Ammonium [periplasm] <-> Ammonium [cytosol]
   Genes: none (spontaneous)

13. O2 transport via diffusion (periplasm) (O2tpp)
   O2 [periplasm] <-> O2 [cytosol]
   Genes: none (spontaneous)

14. Phosphate reversible transport via symport (periplasm) (PIt2rpp)
   H+ [periplasm] + Phosphate [periplasm] <-> H+ [cytosol] + Phosphate [cytosol]
   Genes: WP_091317426.1

15. Salmochelin S4 transport secretion periplasm (SALCHS4tex)
   H+ [periplasm] + Salmochelin-S4 [periplasm] -> H+ [cytosol] + Salmochelin-S4 [extracellular space]

16. Sulfate transport in via proton symport (periplasm to cytoplasm) (SO4t2pp)
   H+ [periplasm] + Sulfate [periplasm] -> H+ [cytosol] + Sulfate [cytosol]
   Genes: WP_091321916.1

17. Cadmium (Cd+2) transport out via proton antiport (periplasm) (CD2t3pp)
   Cadmium [cytosol] + H+ [periplasm] -> H+ [cytosol] + Cadmium [periplasm]
   Genes: WP_091322348.1

18. Cadmium (+2) transport in via permease (no H+) (CD2tpp)
   Cadmium [periplasm] -> Cadmium [cytosol]

19. Cobalt (Co+2) ABC transporter (periplasm) (COBALT2abcpp)
   ATP [cytosol] + Co2+ [cytosol] + H2O [cytosol] -> ADP [cytosol] + H+ [cytosol] + Phosphate [cytosol] + Co2+ [periplasm]
   Genes: WP_091311475.1

20. Cobalt transport in via permease (no H+) (COBALT2tpp)
   Co2+ [periplasm] -> Co2+ [cytosol]

21. Cobalt (Co+2) transport out via proton antiport (periplasm) (COBALT2t3pp)
   Co2+ [cytosol] + H+ [periplasm] -> H+ [cytosol] + Co2+ [periplasm]
   Genes: WP_091322348.1

22. Potassium transport in via proton symport (periplasm) (Kt2pp)
   H+ [periplasm] + Potassium [periplasm] -> H+ [cytosol] + Potassium [cytosol]
   Genes: WP_091308304.1 or WP_091311790.1 or WP_091314619.1

23. Potassium transport out via proton antiport (periplasm) (Kt3pp)
   Potassium [cytosol] + H+ [periplasm] -> H+ [cytosol] + Potassium [periplasm]
   Genes: WP_091306388.1 or WP_091322190.1

24. Manganese (Mn+2) transport out via proton antiport (periplasm) (MN2t3pp)
   Mn2+ [cytosol] + H+ [periplasm] -> H+ [cytosol] + Mn2+ [periplasm]
   Genes: WP_091322348.1

25. Manganese Mn2 transport via ABC system periplasm (MNabc_1), EC 3.6.3.35
   ATP [cytosol] + H2O [cytosol] + Mn2+ [periplasm] -> ADP [cytosol] + H+ [cytosol] + Mn2+ [cytosol] + Phosphate [cytosol]
   Genes: WP_091319320.1 and WP_091319323.1 and WP_091319326.1

26. Nickle (Ni+2) transport out via proton antiport (periplasm) (NI2t3pp)
   Nickel [cytosol] + H+ [periplasm] -> H+ [cytosol] + Nickel [periplasm]
   Genes: WP_091322348.1

27. Nickel transport via ABC system (uptake, periplasm) (NI2uabcpp), EC 3.6.3.24
   ATP [cytosol] + H2O [cytosol] + Nickel [periplasm] -> ADP [cytosol] + H+ [cytosol] + Nickel [cytosol] + Phosphate [cytosol]
   Genes: WP_091312925.1 and WP_091312929.1 and WP_091312935.1

28. Zinc (Zn+2) transport out via proton antiport (periplasm) (ZN2t3pp)
   Zinc [cytosol] + H+ [periplasm] -> H+ [cytosol] + Zinc [periplasm]
   Genes: WP_091322348.1

29. Zinc (Zn+2) transport via ABC system (periplasm) (ZNabcpp), EC 3.6.3.5
   ATP [cytosol] + H2O [cytosol] + Zinc [periplasm] -> ADP [cytosol] + H+ [cytosol] + Phosphate [cytosol] + Zinc [cytosol]
   Genes: WP_091319320.1 and WP_091319323.1 and WP_091319326.1